Pathway: Glycolysis / Gluconeogenesis - Lactobacillus amylolyticus
KEGG pathway lamy00010
Organism: Lactobacillus amylolyticus (Prokaryotes > Bacteria > Bacilli > Lactobacillus)
Derived from the reference map by orthology, which does not show that the pathway is active here.
Class: Metabolism > Carbohydrate metabolism

[Glycolysis, core module involving three-carbon compounds (module M00002, complete in this genome)]
(1) Glycerone phosphate <=> D-Glyceraldehyde 3-phosphate. D-Glyceraldehyde 3-phosphate <=> Glycerone phosphate (R01015, EC 5.3.1.1). Catalysed by triosephosphate isomerase (TIM): B1745_04630.
(2) D-Glyceraldehyde 3-phosphate <=> 3-Phospho-D-glyceroyl phosphate. D-Glyceraldehyde 3-phosphate + Orthophosphate + NAD+ <=> 3-Phospho-D-glyceroyl phosphate + NADH + H+ (R01061, EC 1.2.1.12). Catalysed by glyceraldehyde 3-phosphate dehydrogenase (phosphorylating): B1745_04640.
(3) 3-Phospho-D-glyceroyl phosphate <=> 3-Phospho-D-glycerate. ATP + 3-Phospho-D-glycerate <=> ADP + 3-Phospho-D-glyceroyl phosphate (R01512, EC 2.7.2.3). Catalysed by phosphoglycerate kinase: B1745_04635.
(4) 3-Phospho-D-glycerate <=> 2-Phospho-D-glycerate. 2-Phospho-D-glycerate <=> 3-Phospho-D-glycerate (R01518, EC 5.4.2.11). Catalysed by 2,3-bisphosphoglycerate-dependent phosphoglycerate mutase: B1745_01505, gpmA (B1745_00860).
(5) 2-Phospho-D-glycerate <=> Phosphoenolpyruvate. 2-Phospho-D-glycerate <=> Phosphoenolpyruvate + H2O (R00658, EC 4.2.1.11). Catalysed by enolase 1/2/3: B1745_03080, B1745_07230.
(6) Phosphoenolpyruvate => Pyruvate. ATP + Pyruvate <=> ADP + Phosphoenolpyruvate (R00200, EC 2.7.1.40). Catalysed by pyruvate kinase: B1745_03750.

[Glycolysis (Embden-Meyerhof pathway), glucose => pyruvate (module M00001, partly present)]
(1) alpha-D-Glucose => alpha-D-Glucose 6-phosphate. Reaction R01786 or R02189 or R09085. No gene is listed for this step.
(2) alpha-D-Glucose 6-phosphate <=> D-Fructose 6-phosphate (R13199, EC 5.3.1.9). Catalysed by glucose-6-phosphate isomerase: pgi (B1745_04325).
(3) D-Fructose 6-phosphate => D-Fructose 1,6-bisphosphate. ATP + D-Fructose 6-phosphate <=> ADP + D-Fructose 1,6-bisphosphate (R00756, EC 2.7.1.11). Catalysed by 6-phosphofructokinase 1: B1745_03755.
(4) D-Fructose 1,6-bisphosphate <=> Glycerone phosphate + D-Glyceraldehyde 3-phosphate (R01068, EC 4.1.2.13). Catalysed by fructose-bisphosphate aldolase, class II: B1745_02065.
(5) Glycerone phosphate <=> D-Glyceraldehyde 3-phosphate. Reaction R01015 (B1745_04630), as in step 1 of module M00002.
(6) D-Glyceraldehyde 3-phosphate <=> 3-Phospho-D-glyceroyl phosphate. Reaction R01061 (B1745_04640), as in step 2 of module M00002.
(7) 3-Phospho-D-glyceroyl phosphate <=> 3-Phospho-D-glycerate. Reaction R01512 (B1745_04635), as in step 3 of module M00002.
(8) 3-Phospho-D-glycerate <=> 2-Phospho-D-glycerate. Reaction R01518 (B1745_01505, gpmA), as in step 4 of module M00002.
(9) 2-Phospho-D-glycerate <=> Phosphoenolpyruvate. Reaction R00658 (B1745_03080, B1745_07230), as in step 5 of module M00002.
(10) Phosphoenolpyruvate => Pyruvate. Reaction R00200 (B1745_03750), as in step 6 of module M00002.

[Further reactions]
Oxaloacetate => Phosphoenolpyruvate. ATP + Oxaloacetate <=> ADP + Phosphoenolpyruvate + CO2 (R00341, EC 4.1.1.49). Catalysed by phosphoenolpyruvate carboxykinase (ATP): B1745_05680.
alpha-D-Glucose <=> beta-D-Glucose (R01602, EC 5.1.3.3). Catalysed by aldose 1-epimerase: B1745_02485.
alpha-D-Glucose 6-phosphate <=> beta-D-Glucose 6-phosphate (R02739, EC 5.3.1.9). Catalysed by glucose-6-phosphate isomerase: pgi.
alpha-D-Glucose 6-phosphate <=> beta-D-Fructose 6-phosphate (R02740, EC 5.3.1.9). Catalysed by glucose-6-phosphate isomerase: pgi.
(S)-Lactate <=> Pyruvate. (S)-Lactate + NAD+ <=> Pyruvate + NADH + H+ (R00703, EC 1.1.1.27). Catalysed by L-lactate dehydrogenase: B1745_03165, B1745_02385, B1745_01190.
Ethanol <=> Acetaldehyde. Ethanol + NAD+ <=> Acetaldehyde + NADH + H+ (R00754, EC 1.1.1.1). Catalysed by acetaldehyde dehydrogenase / alcohol dehydrogenase: B1745_05695.
D-Glucose 1-phosphate <=> alpha-D-Glucose 6-phosphate (R00959, EC 5.4.2.2). Catalysed by phosphoglucomutase: B1745_04730.
D-Glucose => alpha-D-Glucose 6-phosphate. Protein N(pi)-phospho-L-histidine + D-Glucose <=> Protein histidine + alpha-D-Glucose 6-phosphate (R02738, EC 2.7.1.199). Catalysed by sugar PTS system EIIA component: B1745_05110.
Salicin => Salicin 6-phosphate. Protein N(pi)-phospho-L-histidine + Salicin <=> Protein histidine + Salicin 6-phosphate (R04394, EC 2.7.1.-). Catalysed by sugar PTS system EIIA component: B1745_05110.
Salicin 6-phosphate => beta-D-Glucose 6-phosphate. Salicin 6-phosphate + H2O <=> Salicyl alcohol + beta-D-Glucose 6-phosphate (R05134, EC 3.2.1.86). Catalysed by 6-phospho-beta-glucosidase: B1745_03855, B1745_06295.
Arbutin => Arbutin 6-phosphate. Protein N(pi)-phospho-L-histidine + Arbutin <=> Protein histidine + Arbutin 6-phosphate (R05132, EC 2.7.1.-). Catalysed by sugar PTS system EIIA component: B1745_05110.
Arbutin 6-phosphate => beta-D-Glucose 6-phosphate. Arbutin 6-phosphate + H2O <=> Hydroquinone + beta-D-Glucose 6-phosphate (R05133, EC 3.2.1.86). Catalysed by 6-phospho-beta-glucosidase: B1745_03855, B1745_06295.

[Modules complete in this genome]
Glycolysis, core module involving three-carbon compounds (M00002)
